Organism: Gottschalkia purinilytica. Proteins placed by automatic annotation (unreviewed entries).

Member: ribonucleoside-diphosphate reductase (EC 1.17.4.1). Genes: nrdZ (CLPU_10c00030, A0A0L0W8S7)
  a 2'-deoxyribonucleoside 5'-diphosphate + [thioredoxin]-disulfide + H2O = a ribonucleoside 5'-diphosphate + [thioredoxin]-dithiol [RHEA:23252]

Pathway: DNA replication (genetic information processing) in Gottschalkia purinilytica.
